Multi-process regulation > Programmed Cell Death (PCD) system > PCD suppressor (BON)
Magnolia biondii, MapMan bin assignment (PLAZA 5.0)

Identifier: 27.2.5
Parent bin: Multi-process regulation > Programmed Cell Death (PCD) system

Genes assigned to this bin (2):
- MBI10_g42607_MAGBIO
- MBI18_g04708_MAGBIO
